Organism: Schizosaccharomyces pombe

Inferred computationally, by protein orthology, from the curated human pathway; names of forms and residue numbers follow that pathway's proteins.

Steps in order, forming a cycle whose starting point here is arbitrary:

(1) Depalmitoylation of eNOS
Reaction: 4 H2O [cytosol] + palmitoylated, myristoylated eNOS dimer [plasma membrane] → 4 PALM [cytosol] + 4 H+ [cytosol] + myristoylated eNOS dimer [cytosol]
Enzyme or catalyst: LYPLA1 dimer [cytosol], palmitoyl-(protein) hydrolase activity (EC 3.1.2.22)
Where:
  palmitoylated, myristoylated eNOS dimer = complex of 2 2xPalmC-MyrG-NOS3 (ccr1), 2 FMN, Zn2+, 2 FAD(3-), 2 ferroheme
  2xPalmC-MyrG-NOS3 (ccr1): with S-palmitoyl-L-cysteine at 15, S-palmitoyl-L-cysteine at 26, N-myristoylglycine at 2
  ferroheme = ferroheme b(2-)
  PALM = hexadecanoate
  myristoylated eNOS dimer = complex of 2 FMN, 2 BH4, Zn2+, 2 MyrG-NOS3 (ccr1), 2 FAD(3-), 2 ferroheme
  BH4 = sapropterin
  MyrG-NOS3 (ccr1): with N-myristoylglycine at 2
  LYPLA1 dimer = complex of 2 Homologues of LYPLA1
  Homologues of LYPLA1 = any of LYPLA1 (SPAC9G1.08c), LYPLA1 (SPAC8E11.04c)
PMID: 10551886
Leads to: step 2

(2) depalmitoylated eNOS translocates from plasma membrane
Reaction: myristoylated eNOS dimer [cytosol] → myristoylated eNOS dimer [Golgi membrane]
PMID: 10559837
Leads to: step 3

(3) Palmitoylation of eNOS
Reaction: MyrG-NOS3 (ccr1) [cytosol] + 2 PALM-CoA [cytosol] → 2xPalmC-MyrG-NOS3 (ccr1) [Golgi membrane] + 2 CoA-SH [cytosol]
Enzyme or catalyst: pfa3 [Golgi membrane], protein-cysteine S-palmitoyltransferase activity (EC 2.3.1.225)
Where:
  PALM-CoA = palmitoyl-CoA(4-)
  CoA-SH = coenzyme A(4-)
PMID: 8692835, 16864653, 8626455
Leads to: step 4

(4) eNOS translocation from Golgi to Caveolae
Reaction: 2 2xPalmC-MyrG-NOS3 (ccr1) [Golgi membrane] → palmitoylated, myristoylated eNOS dimer [plasma membrane]
PMID: 11208594, 16722822
Leads to: step 1

(5) AKT1 phosphorylates eNOS
Reaction: eNOS:CaM:HSP90:p-AKT1 [plasma membrane] + ATP [cytosol] → ADP [cytosol] + H+ [cytosol] + p-S1177-eNOS:CaM:HSP90:p-AKT1 [plasma membrane]
Enzyme or catalyst: eNOS:CaM:HSP90:p-AKT1 [plasma membrane], protein serine/threonine kinase activity (active unit: Homologues of p-T308,S473-AKT1) (EC 2.7.11.-)
Where:
  eNOS:CaM:HSP90:p-AKT1 = complex of Homologues of p-T308,S473-AKT1, eNOS:CaM:HSP90
  Homologues of p-T308,S473-AKT1 = any of p-T308,S473-AKT1 (sck1), p-T308,S473-AKT1 (sck2)
  p-T308,S473-AKT1 (sck1): with O-phospho-L-threonine at 308, O-phospho-L-serine at 473
  p-T308,S473-AKT1 (sck2): with O-phospho-L-threonine at 308, O-phospho-L-serine at 473
  eNOS:CaM:HSP90 = complex of HSP90AA1 (swo1), CALM1:4Ca2+, palmitoylated, myristoylated eNOS dimer
  CALM1:4Ca2+ = complex of Ghost homologue of CALM1, 4 Ca2+
  p-S1177-eNOS:CaM:HSP90:p-AKT1 = complex of CALM1:4xCa2+, Homologues of p-T308,S473-AKT1, HSP90AA1 (swo1), p-S1177-eNOS dimer
  CALM1:4xCa2+ = complex of Ghost homologue of CALM1, 4 Ca2+
  p-S1177-eNOS dimer = complex of 2 FMN, 2 BH4, Zn2+, 2 phospho-2xPalmC-MyrG-p-S1177-NOS3 (ccr1), 2 FAD(3-), 2 ferroheme
  phospho-2xPalmC-MyrG-p-S1177-NOS3 (ccr1): with O-phospho-L-serine at 1177, S-palmitoyl-L-cysteine at 15, S-palmitoyl-L-cysteine at 26, N-myristoylglycine at 2
PMID: 10469573, 10376603, 10376602
Leads to: step 6

(6) The cofactor BH4 is required for electron transfer in the eNOS catalytic cycle
Reaction: BH4 [cytosol] + p-S1177-eNOS:CaM:HSP90:p-AKT1 [plasma membrane] → p-S1177-eNOS:CaM:HSP90:p-AKT1:BH4 [plasma membrane]
Enzyme or catalyst: p-S1177-eNOS:CaM:HSP90:p-AKT1 [plasma membrane], tetrahydrobiopterin binding (active unit: phospho-2xPalmC-MyrG-p-S1177-NOS3 (ccr1))
Where:
  p-S1177-eNOS:CaM:HSP90:p-AKT1:BH4 = complex of BH4, p-S1177-eNOS:CaM:HSP90:p-AKT1
PMID: 19583767, 15476407
Leads to: step 9

(7) BH2 binding can lead to eNOS uncoupling
Reaction: q-BH2 [cytosol] + p-S1177-eNOS:CaM:HSP90:p-AKT1:BH4 [plasma membrane] → BH4 [cytosol] + p-S1177-eNOS:CaM:HSP90:p-AKT1:BH2 [plasma membrane]
Enzyme or catalyst: p-S1177-eNOS:CaM:HSP90:p-AKT1:BH4 [plasma membrane], tetrahydrobiopterin binding (active unit: phospho-2xPalmC-MyrG-p-S1177-NOS3 (ccr1))
Where:
  q-BH2 = L-erythro-7,8-dihydrobiopterin
  p-S1177-eNOS:CaM:HSP90:p-AKT1:BH2 = complex of CALM1:4xCa2+, q-BH2, Homologues of p-T308,S473-AKT1, HSP90AA1 (swo1), p-S1177-eNOS dimer
PMID: 11879202
Leads to: step 8

(8) NADPH + 2 O2 => H(+) + NADP(+) + 2 superoxide
Reaction: 2 O2 + NADPH → H+ + NADP+ + 2 O2.-
Compartment: cytosol
Enzyme or catalyst: p-S1177-eNOS:CaM:HSP90:p-AKT1:BH2 [plasma membrane], superoxide-generating NAD(P)H oxidase activity (active unit: phospho-2xPalmC-MyrG-p-S1177-NOS3 (ccr1)) (EC 1.6.3)
Where:
  O2.- = superoxide
PMID: 11879202

(9) NO biosynthesis
Reaction: O2 + 2 L-Arg + H+ + 3 NADPH → 4 H2O + 2 L-Citrulline + 3 NADP+ + 2 NO
Compartment: cytosol
Enzyme or catalyst: p-S1177-eNOS:CaM:HSP90:p-AKT1:BH4 [plasma membrane], nitric-oxide synthase activity (active unit: phospho-2xPalmC-MyrG-p-S1177-NOS3 (ccr1)) (EC 1.14.13.39)
Negative regulators: ADMA
Where:
  L-Arg = L-argininium(1+)
  L-Citrulline = L-citrulline zwitterion
  NO = nitric oxide
  ADMA = N(omega),N(omega)-dimethyl-L-argininium(1+)
PMID: 8782602, 9173876, 1378832, 7526779, 15467163

Genes (7): SPAC8E11.04c, SPAC9G1.08c, ccr1, pfa3, sck1, sck2, swo1

These steps make up the pathway: eNOS activation
Reactome R-SPO-203615; GO: nitric oxide metabolic process (GO:0046209)

Part of: Metabolism of nitric oxide: NOS3 activation and regulation

PMID: 11208594, 12482742, 10551886, 16722822